Organism: Panthera leo. Proteins placed by automatic annotation (unreviewed entries).

Sub-pathway: glutaryl-CoA from L-lysine
Step 1 of 6: saccharopine dehydrogenase (NADP(+), L-lysine-forming) (EC 1.5.1.8); saccharopine dehydrogenase (NAD(+), L-glutamate-forming) (EC 1.5.1.9). Genes: AASS (A0A8C8WS32)
  L-saccharopine + NADP(+) + H2O = L-lysine + 2-oxoglutarate + NADPH + H(+) [RHEA:19373]
  L-saccharopine + NAD(+) + H2O = (S)-2-amino-6-oxohexanoate + L-glutamate + NADH + H(+) [RHEA:24520]
Step 6 of 6: dihydrolipoyllysine-residue succinyltransferase (EC 2.3.1.61). Genes: DLST (A0A8C9CY11)
  N(6)-[(R)-dihydrolipoyl]-L-lysyl-[protein] + succinyl-CoA = N(6)-[(R)-S(8)-succinyldihydrolipoyl]-L-lysyl-[protein] + CoA [RHEA:15213]

Pathway: L-lysine degradation via saccharopine pathway (amino-acid degradation) in Panthera leo.
